A KEGG organism pathway
Organism: Pseudoduganella armeniaca (Prokaryotes > Bacteria > Betaproteobacteria > Pseudoduganella)
Projected from a reference pathway through KEGG orthologs, so not all of it need apply to this organism.

## Reaction sequence 1 (genes listed for only part of it)
Step 1: Palmitoyl-CoA => trans-Hexadec-2-enoyl-CoA. Palmitoyl-CoA + FAD <=> trans-Hexadec-2-enoyl-CoA + FADH2 (R01279, EC 1.3.8.7). Catalysed by acyl-CoA dehydrogenase: C9I28_09635, C9I28_13945, C9I28_24410, C9I28_03135.
Step 2: trans-Hexadec-2-enoyl-CoA <=> (S)-3-Hydroxyhexadecanoyl-CoA. Reaction R04738. No gene is listed for this step.
Step 3: (S)-3-Hydroxyhexadecanoyl-CoA <=> 3-Oxopalmitoyl-CoA. (S)-3-Hydroxyhexadecanoyl-CoA + NAD+ <=> 3-Oxopalmitoyl-CoA + NADH + H+ (R04737, EC 1.1.1.35). Catalysed by 3-hydroxyacyl-CoA dehydrogenase: C9I28_15605, C9I28_24480, C9I28_25720.
Step 4: 3-Oxopalmitoyl-CoA <=> Tetradecanoyl-CoA + Acetyl-CoA. Tetradecanoyl-CoA + Acetyl-CoA <=> CoA + 3-Oxopalmitoyl-CoA (R03991, EC 2.3.1.16). Catalysed by acetyl-CoA acyltransferase: C9I28_25715.
Step 5: Tetradecanoyl-CoA => trans-Tetradec-2-enoyl-CoA. Tetradecanoyl-CoA + FAD <=> trans-Tetradec-2-enoyl-CoA + FADH2 (R03990, EC 1.3.8.7). Catalysed by acyl-CoA dehydrogenase: C9I28_09635, C9I28_13945, C9I28_24410, C9I28_03135.
Step 6: trans-Tetradec-2-enoyl-CoA <=> (S)-3-Hydroxytetradecanoyl-CoA. Reaction R04740. No gene is listed for this step.
Step 7: (S)-3-Hydroxytetradecanoyl-CoA <=> 3-Oxotetradecanoyl-CoA. (S)-3-Hydroxytetradecanoyl-CoA + NAD+ <=> 3-Oxotetradecanoyl-CoA + NADH (R04739, EC 1.1.1.35). Catalysed by 3-hydroxyacyl-CoA dehydrogenase: C9I28_15605, C9I28_24480, C9I28_25720.
Step 8: 3-Oxotetradecanoyl-CoA <=> Lauroyl-CoA + Acetyl-CoA. Lauroyl-CoA + Acetyl-CoA <=> CoA + 3-Oxotetradecanoyl-CoA (R03858, EC 2.3.1.16). Catalysed by acetyl-CoA acyltransferase: C9I28_25715.
Step 9: Lauroyl-CoA => 2-trans-Dodecenoyl-CoA. Lauroyl-CoA + FAD <=> 2-trans-Dodecenoyl-CoA + FADH2 (R03857, EC 1.3.8.7). Catalysed by acyl-CoA dehydrogenase: C9I28_09635, C9I28_13945, C9I28_24410, C9I28_03135.
Step 10: 2-trans-Dodecenoyl-CoA <=> (S)-3-Hydroxydodecanoyl-CoA. Reaction R04170. No gene is listed for this step.
Step 11: (S)-3-Hydroxydodecanoyl-CoA <=> 3-Oxododecanoyl-CoA. (S)-3-Hydroxydodecanoyl-CoA + NAD+ <=> 3-Oxododecanoyl-CoA + NADH + H+ (R04741, EC 1.1.1.35). Catalysed by 3-hydroxyacyl-CoA dehydrogenase: C9I28_15605, C9I28_24480, C9I28_25720.
Step 12: 3-Oxododecanoyl-CoA <=> Decanoyl-CoA + Acetyl-CoA. Decanoyl-CoA + Acetyl-CoA <=> CoA + 3-Oxododecanoyl-CoA (R04742, EC 2.3.1.16). Catalysed by acetyl-CoA acyltransferase: C9I28_25715.
Step 13: Decanoyl-CoA => trans-Dec-2-enoyl-CoA. Decanoyl-CoA + FAD <=> trans-Dec-2-enoyl-CoA + FADH2 (R04754, EC 1.3.8.7). Catalysed by acyl-CoA dehydrogenase: C9I28_09635, C9I28_13945, C9I28_24410, C9I28_03135.
Step 14: trans-Dec-2-enoyl-CoA <=> (S)-Hydroxydecanoyl-CoA. Reaction R04744. No gene is listed for this step.
Step 15: (S)-Hydroxydecanoyl-CoA <=> 3-Oxodecanoyl-CoA. (S)-Hydroxydecanoyl-CoA + NAD+ <=> 3-Oxodecanoyl-CoA + NADH + H+ (R04743, EC 1.1.1.35). Catalysed by 3-hydroxyacyl-CoA dehydrogenase: C9I28_15605, C9I28_24480, C9I28_25720.
Step 16: 3-Oxodecanoyl-CoA <=> Octanoyl-CoA + Acetyl-CoA. Octanoyl-CoA + Acetyl-CoA <=> CoA + 3-Oxodecanoyl-CoA (R03778, EC 2.3.1.16). Catalysed by acetyl-CoA acyltransferase: C9I28_25715.
Step 17: Octanoyl-CoA => trans-Oct-2-enoyl-CoA. Octanoyl-CoA + FAD <=> trans-Oct-2-enoyl-CoA + FADH2 (R03777, EC 1.3.8.7). Catalysed by acyl-CoA dehydrogenase: C9I28_09635, C9I28_13945, C9I28_24410, C9I28_03135.
Step 18: trans-Oct-2-enoyl-CoA <=> (S)-3-Hydroxyoctanoyl-CoA. Reaction R04746. No gene is listed for this step.
Step 19: (S)-3-Hydroxyoctanoyl-CoA <=> 3-Oxooctanoyl-CoA. (S)-3-Hydroxyoctanoyl-CoA + NAD+ <=> 3-Oxooctanoyl-CoA + NADH + H+ (R04745, EC 1.1.1.35). Catalysed by 3-hydroxyacyl-CoA dehydrogenase: C9I28_15605, C9I28_24480, C9I28_25720.
Step 20: 3-Oxooctanoyl-CoA <=> Hexanoyl-CoA + Acetyl-CoA. Hexanoyl-CoA + Acetyl-CoA <=> CoA + 3-Oxooctanoyl-CoA (R04747, EC 2.3.1.16). Catalysed by acetyl-CoA acyltransferase: C9I28_25715.
Step 21: Hexanoyl-CoA => trans-Hex-2-enoyl-CoA. Hexanoyl-CoA + FAD <=> trans-Hex-2-enoyl-CoA + FADH2 (R04751, EC 1.3.8.1, 1.3.8.7). Catalysed by butyryl-CoA dehydrogenase: C9I28_01055; acyl-CoA dehydrogenase: C9I28_09635, C9I28_13945, C9I28_24410, C9I28_03135.
Step 22: trans-Hex-2-enoyl-CoA <=> (S)-Hydroxyhexanoyl-CoA. Reaction R04749. No gene is listed for this step.
Step 23: (S)-Hydroxyhexanoyl-CoA <=> 3-Oxohexanoyl-CoA. (S)-Hydroxyhexanoyl-CoA + NAD+ <=> 3-Oxohexanoyl-CoA + NADH + H+ (R04748, EC 1.1.1.35). Catalysed by 3-hydroxyacyl-CoA dehydrogenase: C9I28_15605, C9I28_24480, C9I28_25720.
Step 24: 3-Oxohexanoyl-CoA <=> Butanoyl-CoA + Acetyl-CoA. Acetyl-CoA + Butanoyl-CoA <=> CoA + 3-Oxohexanoyl-CoA (R01177, EC 2.3.1.16, 2.3.1.9). Catalysed by acetyl-CoA C-acetyltransferase: C9I28_15045, C9I28_01045, C9I28_25895, C9I28_24475, C9I28_02545; acetyl-CoA acyltransferase: C9I28_25715.
Step 25: Butanoyl-CoA => Crotonoyl-CoA. Butanoyl-CoA + FAD <=> FADH2 + Crotonoyl-CoA (R01175, EC 1.3.8.1, 1.3.8.7). Catalysed by butyryl-CoA dehydrogenase: C9I28_01055; acyl-CoA dehydrogenase: C9I28_09635, C9I28_13945, C9I28_24410, C9I28_03135.
Step 26: Crotonoyl-CoA <=> (S)-3-Hydroxybutanoyl-CoA. Reaction R03026. No gene is listed for this step.
Step 27: (S)-3-Hydroxybutanoyl-CoA <=> Acetoacetyl-CoA. (S)-3-Hydroxybutanoyl-CoA + NAD+ <=> Acetoacetyl-CoA + NADH + H+ (R01975, EC 1.1.1.35). Catalysed by 3-hydroxyacyl-CoA dehydrogenase: C9I28_15605, C9I28_24480, C9I28_25720.
Step 28: Acetoacetyl-CoA <=> Acetyl-CoA. 2 Acetyl-CoA <=> CoA + Acetoacetyl-CoA (R00238, EC 2.3.1.16, 2.3.1.9). Catalysed by acetyl-CoA C-acetyltransferase: C9I28_15045, C9I28_01045, C9I28_25895, C9I28_24475, C9I28_02545; acetyl-CoA acyltransferase: C9I28_25715.

## Further reactions
* Hexadecanoic acid <=> Palmitoyl-CoA. ATP + Hexadecanoic acid + CoA <=> AMP + Palmitoyl-CoA + Diphosphate (R01280, EC 6.2.1.3). Catalysed by long-chain-fatty-acid---CoA ligase: C9I28_03120, C9I28_03125, C9I28_14860, C9I28_02305, C9I28_18630, C9I28_22175.
* Glutaryl-CoA => Crotonoyl-CoA. Glutaryl-CoA + FAD <=> FADH2 + Crotonoyl-CoA + CO2 (R02487, EC 1.3.8.6). Catalysed by glutaryl-CoA dehydrogenase: C9I28_04515.
* cis,cis-3,6-Dodecadienoyl-CoA <=> trans,cis-Lauro-2,6-dienoyl-CoA (R04756, EC 5.3.3.8). Catalysed by Delta3-Delta2-enoyl-CoA isomerase: C9I28_14870.
* Primary alcohol <=> Aldehyde. Primary alcohol + NAD+ <=> Aldehyde + NADH + H+ (R00623, EC 1.1.1.1). Catalysed by S-(hydroxymethyl)glutathione dehydrogenase / alcohol dehydrogenase: C9I28_06685.
* Aldehyde <=> Fatty acid. Aldehyde + NAD+ + H2O <=> Fatty acid + NADH + H+ (R00631, EC 1.2.1.3). Catalysed by aldehyde dehydrogenase (NAD+): C9I28_07570, C9I28_24425.

The pathway described above: Fatty acid degradation - Pseudoduganella armeniaca
KEGG pathway masz00071
Class: Metabolism > Lipid metabolism

## Modules complete in this genome
* beta-Oxidation, acyl-CoA synthesis (M00086)
